Tetrahydrofolate biosynthesis in Paenibacillus ferrarius

Class: Cofactor biosynthesis. Proteins placed by automatic annotation (unreviewed entries).

Sub-pathway: 2-amino-4-hydroxy-6-hydroxymethyl-7,8-dihydropteridine diphosphate from 7,8-dihydroneopterin triphosphate
Step 3 of 4: dihydroneopterin aldolase (EC 4.1.2.25). Genes: BC351_34945 (A0A1V4HEB7)
  7,8-dihydroneopterin = 6-hydroxymethyl-7,8-dihydropterin + glycolaldehyde [RHEA:10540]
Step 4 of 4: 2-amino-4-hydroxy-6-hydroxymethyldihydropteridine diphosphokinase (EC 2.7.6.3). Genes: BC351_34940 (A0A1V4HDE9)
  6-hydroxymethyl-7,8-dihydropterin + ATP = (7,8-dihydropterin-6-yl)methyl diphosphate + AMP + H(+) [RHEA:11412]

Sub-pathway: 7,8-dihydrofolate from 2-amino-4-hydroxy-6-hydroxymethyl-7,8-dihydropteridine diphosphate and 4-aminobenzoate
Step 1 of 2: dihydropteroate synthase (EC 2.5.1.15). Genes: BC351_34950 (A0A1V4HCR2)
  (7,8-dihydropterin-6-yl)methyl diphosphate + 4-aminobenzoate = 7,8-dihydropteroate + diphosphate [RHEA:19949]

Sub-pathway: 5,6,7,8-tetrahydrofolate from 7,8-dihydrofolate
Step 1 of 1: dihydrofolate reductase (EC 1.5.1.3). Genes: BC351_33940 (A0A1V4HE98)
  (6S)-5,6,7,8-tetrahydrofolate + NADP(+) = 7,8-dihydrofolate + NADPH + H(+) [RHEA:15009]
